MapMan bin: Protein modification > phosphorylation > STE protein kinase superfamily > protein kinase (MAP3K-MEKK)
Species: Cenchrus purpureus
Database: MapMan bin assignment (PLAZA 5.0)
Identifier: 18.4.2.2
Parent bin: Protein modification > phosphorylation > STE protein kinase superfamily

Genes assigned to this bin (25):
- GWHGAORA063467
- GWHGAORA019326
- GWHGAORA024747
- GWHGAORA055372
- GWHGAORA050820
- GWHGAORA011686
- GWHGAORA002182
- GWHGAORA060154
- GWHGAORA014366
- GWHGAORA051301
- GWHGAORA024008
- GWHGAORA059417
- GWHGAORA022933
- GWHGAORA051302
- GWHGAORA023532
- GWHGAORA020962
- GWHGAORA061715
- GWHGAORA016208
- GWHGAORA021853
- GWHGAORA064633
- GWHGAORA062627
- GWHGAORA008232
- GWHGAORA060940
- GWHGAORA042335
- GWHGAORA019738
